Organism: Actinomyces respiraculi. Proteins placed by automatic annotation (unreviewed entries).

Member: glycine hydroxymethyltransferase (EC 2.1.2.1). Genes: glyA (ID810_08690, A0A7T0LNF1)
  (6R)-5,10-methylene-5,6,7,8-tetrahydrofolate + glycine + H2O = (6S)-5,6,7,8-tetrahydrofolate + L-serine [RHEA:15481]
Member: formate--tetrahydrofolate ligase (EC 6.3.4.3). Genes: fhs (ID810_08335, A0A7T0LJA5)
  (6S)-5,6,7,8-tetrahydrofolate + formate + ATP = (6R)-10-formyltetrahydrofolate + ADP + phosphate [RHEA:20221]
Member: methylenetetrahydrofolate dehydrogenase (NADP(+)) (EC 1.5.1.5); methenyltetrahydrofolate cyclohydrolase (EC 3.5.4.9). Genes: folD (ID810_08685, A0A7T0LJB7)
  (6R)-5,10-methylene-5,6,7,8-tetrahydrofolate + NADP(+) = (6R)-5,10-methenyltetrahydrofolate + NADPH [RHEA:22812]
  (6R)-5,10-methenyltetrahydrofolate + H2O = (6R)-10-formyltetrahydrofolate + H(+) [RHEA:23700]

Pathway: tetrahydrofolate interconversion (one-carbon metabolism) in Actinomyces respiraculi.
